MapMan bin: Phytohormone action > gibberellin > modification and degradation
Species: Magnolia biondii
Database: MapMan bin assignment (PLAZA 5.0)
Identifier: 11.6.3
Parent bin: Phytohormone action > gibberellin
Child terms with annotated genes: Phytohormone action > gibberellin > modification and degradation > gibberellin modification enzyme (ELA) (2); Phytohormone action > gibberellin > modification and degradation > SAM-dependent carboxyl methyltransferase (GAMT) (1); Phytohormone action > gibberellin > modification and degradation > gibberellin 2-oxidase (Ga2-Ox) (3)

Phytohormone action > gibberellin > modification and degradation > gibberellin modification enzyme (ELA) (2):
MBI03_g05198_MAGBIO, MBI03_g05199_MAGBIO

Phytohormone action > gibberellin > modification and degradation > SAM-dependent carboxyl methyltransferase (GAMT) (1):
MBI19_g24064_MAGBIO

Phytohormone action > gibberellin > modification and degradation > gibberellin 2-oxidase (Ga2-Ox) (3):
- MBI10_g30415_MAGBIO
- MBI19_g03287_MAGBIO
- MBI07_g23224_MAGBIO
